EMBL GEMs Lysinimicrobium mangrovi NBRC 105856: Glycerophospholipid metabolism
Organism: Lysinimicrobium mangrovi NBRC 105856
66 reactions and 10 genes.
The model file names no subsystems; reactions are grouped by the subsystem or pathway that their identifiers have in BiGG, VMH, KEGG or MetaCyc, so a group may be only a fragment of its pathway.

- 2-Acyl-sn-glycero-3-phosphoethanolamine (n-C12:0) + ATP + Dodecanoate (n-C12:0) → AMP + Phosphatidylethanolamine (didodecanoyl, n-C12:0) + Diphosphate in the cytosol. 2-acyl-glycerophospho-ethanolamine acyltransferase (n-C12:0), encoded by WP_042216447.1 or WP_052405706.1.
- 2-Acyl-sn-glycero-3-phosphoethanolamine (n-C14:0) + ATP + Tetradecanoate (n-C14:0) → AMP + Phosphatidylethanolamine (ditetradecanoyl, n-C14:0) + Diphosphate in the cytosol. 2-acyl-glycerophospho-ethanolamine acyltransferase (n-C14:0), encoded by WP_042216447.1 or WP_052405706.1.
- 2-Acyl-sn-glycero-3-phosphoethanolamine (n-C14:1) + ATP + Tetradecenoate (n-C14:1) → AMP + Phosphatidylethanolamine (ditetradec-7-enoyl, n-C14:1) + Diphosphate in the cytosol. 2-acyl-glycerophospho-ethanolamine acyltransferase (n-C14:1), encoded by WP_042216447.1 or WP_052405706.1.
- 2-Acyl-sn-glycero-3-phosphoethanolamine (n-C18:1) + ATP + Octadecenoate (n-C18:1) → AMP + Phosphatidylethanolamine (dioctadec-11-enoyl, n-C18:1) + Diphosphate in the cytosol. 2-acyl-glycerophospho-ethanolamine acyltransferase (n-C18:1), encoded by WP_042216447.1 or WP_052405706.1.
- 2-Acyl-sn-glycero-3-phosphoglycerol (n-C12:0) + ATP + Dodecanoate (n-C12:0) → AMP + Phosphatidylglycerol (didodecanoyl, n-C12:0) + Diphosphate in the cytosol. 2-acyl-glycerophospho-glycerol acyltransferase (n-C12:0), encoded by WP_042216447.1 or WP_052405706.1.
- 2-Acyl-sn-glycero-3-phosphoglycerol (n-C14:0) + ATP + Tetradecanoate (n-C14:0) → AMP + Phosphatidylglycerol (ditetradecanoyl, n-C14:0) + Diphosphate in the cytosol. 2-acyl-glycerophospho-glycerol acyltransferase (n-C14:0), encoded by WP_042216447.1 or WP_052405706.1.
- 2-Acyl-sn-glycero-3-phosphoglycerol (n-C14:1) + ATP + Tetradecenoate (n-C14:1) → AMP + Phosphatidylglycerol (ditetradec-7-enoyl, n-C14:1) + Diphosphate in the cytosol. 2-acyl-glycerophospho-glycerol acyltransferase (n-C14:1), encoded by WP_042216447.1 or WP_052405706.1.
- 2-Acyl-sn-glycero-3-phosphoglycerol (n-C18:1) + ATP + Octadecenoate (n-C18:1) → AMP + Phosphatidylglycerol (dioctadec-11-enoyl, n-C18:1) + Diphosphate in the cytosol. 2-acyl-glycerophospho-glycerol acyltransferase (n-C18:1), encoded by WP_042216447.1 or WP_052405706.1.
- 1,2-Diacyl-sn-glycerol (didodecanoyl, n-C12:0) + ATP → ADP + H+ + 1,2-didodecanoyl-sn-glycerol 3-phosphate in the cytosol. Diacylglycerol kinase (n-C12:0), no gene assigned.
- 1,2-Diacyl-sn-glycerol (ditetradecanoyl, n-C14:0) + ATP → ADP + H+ + 1,2-ditetradecanoyl-sn-glycerol 3-phosphate in the cytosol. Diacylglycerol kinase (n-C14:0), no gene assigned.
- 1,2-Diacyl-sn-glycerol (dioctadecanoyl, n-C18:0) + ATP → ADP + H+ + 1,2-dioctadecanoyl-sn-glycerol 3-phosphate in the cytosol. Diacylglycerol kinase (n-C18:0), no gene assigned.
- CTP + H+ + 1,2-dioctadecanoyl-sn-glycerol 3-phosphate → CDP-1,2-dioctadecanoylglycerol + Diphosphate in the cytosol. CDP-diacylglycerol synthetase (n-C18:0) (EC 2.7.7.41), no gene assigned.
- CDP-1,2-dioctadecanoylglycerol + Glycerol 3-phosphate → CMP + H+ + Phosphatidylglycerophosphate (dioctadecanoyl, n-C18:0) in the cytosol. Phosphatidylglycerol synthase (n-C18:0) (EC 2.7.8.5), encoded by WP_052405477.1.
- CDP-1,2-dioctadecanoylglycerol + L-Serine → CMP + H+ + Phosphatidylserine (dioctadecanoyl, n-C18:0) in the cytosol. Phosphatidylserine syntase (n-C18:0) (EC 2.7.8.8), no gene assigned.
- H+ + Phosphatidylserine (dioctadecanoyl, n-C18:0) → CO2 + Phosphatidylethanolamine (dioctadecanoyl, n-C18:0) in the cytosol. Phosphatidylserine decarboxylase (n-C18:0) (EC 4.1.1.65), no gene assigned.
- 2-hexadec-9-enoyl-sn-glycerol 3-phosphate + H2O → Glycerol 3-phosphate + 2 H+ + Hexadecenoate (n-C16:1) in the cytosol. Lysophospholipase L2 (2-acylglycerophosphotidate, n-C16:1), no gene assigned.
- Glycerol 3-phosphate + Palmitoyl-ACP (n-C16:0ACP) → 1-hexadecanoyl-sn-glycerol 3-phosphate + Acyl carrier protein in the cytosol. Glycerol-3-phosphate acyltransferase (C16:0) (EC 2.3.1.15), no gene assigned.
- 1-hexadecanoyl-sn-glycerol 3-phosphate + Palmitoyl-ACP (n-C16:0ACP) → Acyl carrier protein + 1,2-dihexadecanoyl-sn-glycerol 3-phosphate in the cytosol. 1-hexadecanoyl-sn-glycerol 3-phosphate O-acyltransferase (n-C16:0) (EC 2.3.1.51), encoded by WP_042211929.1 or WP_042212318.1.
- CTP + H+ + 1,2-dihexadecanoyl-sn-glycerol 3-phosphate → CDP-1,2-dihexadecanoylglycerol + Diphosphate in the cytosol. CDP-diacylglycerol synthetase (n-C16:0) (EC 2.7.7.41), encoded by WP_052405928.1.
- CDP-1,2-dihexadecanoylglycerol + Glycerol 3-phosphate → CMP + H+ + Phosphatidylglycerophosphate (dihexadecanoyl, n-C16:0) in the cytosol. Phosphatidylglycerol synthase (n-C16:0) (EC 2.7.8.5), encoded by WP_052405477.1 or WP_052405796.1.
- CDP-1,2-dihexadecanoylglycerol + L-Serine → CMP + H+ + Phosphatidylserine (dihexadecanoyl, n-C16:0) in the cytosol. Phosphatidylserine syntase (n-C16:0) (EC 2.7.8.8), no gene assigned.
- H+ + Phosphatidylserine (dihexadecanoyl, n-C16:0) → CO2 + Phosphatidylethanolamine (dihexadecanoyl, n-C16:0) in the cytosol. Phosphatidylserine decarboxylase (n-C16:0) (EC 4.1.1.65), no gene assigned.
- Glycerol 3-phosphate + Cis-hexadec-9-enoyl-[acyl-carrier protein] (n-C16:1) → 1-hexadec-9-enoyl-sn-glycerol 3-phosphate + Acyl carrier protein in the cytosol. Glycerol-3-phosphate acyltransferase (C16:1) (EC 2.3.1.15), no gene assigned.
- 1-hexadec-9-enoyl-sn-glycerol 3-phosphate + Cis-hexadec-9-enoyl-[acyl-carrier protein] (n-C16:1) → Acyl carrier protein + 1,2-dihexadec-9-enoyl-sn-glycerol 3-phosphate in the cytosol. 1-hexadec-7-enoyl-sn-glycerol 3-phosphate O-acyltransferase (n-C16:1) (EC 2.3.1.51), encoded by WP_042212318.1.
- Glycerol 3-phosphate + Octadecanoyl-ACP (n-C18:0ACP) → 1-octadecanoyl-sn-glycerol 3-phosphate + Acyl carrier protein in the cytosol. Glycerol-3-phosphate acyltransferase (C18:0) (EC 2.3.1.15), no gene assigned.
- 1-octadecanoyl-sn-glycerol 3-phosphate + Octadecanoyl-ACP (n-C18:0ACP) → Acyl carrier protein + 1,2-dioctadecanoyl-sn-glycerol 3-phosphate in the cytosol. 1-octadecanoyl-sn-glycerol 3-phosphate O-acyltransferase (n-C18:0) (EC 2.3.1.51), encoded by WP_042212318.1.
- Glycerol 3-phosphate + Cis-octadec-11-enoyl-[acyl-carrier protein] (n-C18:1) → 1-octadec-11-enoyl-sn-glycerol 3-phosphate + Acyl carrier protein in the cytosol. Glycerol-3-phosphate acyltransferase (C18:1) (EC 2.3.1.15), no gene assigned.
- 1-octadec-11-enoyl-sn-glycerol 3-phosphate + Cis-octadec-11-enoyl-[acyl-carrier protein] (n-C18:1) → Acyl carrier protein + 1,2-dioctadec-11-enoyl-sn-glycerol 3-phosphate in the cytosol. 1-octadec-7-enoyl-sn-glycerol 3-phosphate O-acyltransferase (n-C18:1) (EC 2.3.1.51), encoded by WP_042212318.1.
- Glycerol 3-phosphate + NAD+ ⇌ Dihydroxyacetone phosphate + H+ + NADH in the cytosol. Glycerol-3-phosphate dehydrogenase (NAD) (EC 1.1.1.94), encoded by WP_042216556.1.
- 2-Acyl-sn-glycero-3-phosphoethanolamine (n-C16:1) + ATP + Hexadecenoate (n-C16:1) → AMP + Phosphatidylethanolamine (dihexadec-9enoyl, n-C16:1) + Diphosphate in the cytosol. 2-acyl-glycerophospho-ethanolamine acyltransferase (n-C16:1), encoded by WP_042216447.1 or WP_052405706.1.
- 2-Acyl-sn-glycero-3-phosphoglycerol (n-C16:1) + ATP + Hexadecenoate (n-C16:1) → AMP + Phosphatidylglycerol (dihexadec-9-enoyl, n-C16:1) + Diphosphate in the cytosol. 2-acyl-glycerophospho-glycerol acyltransferase (n-C16:1), encoded by WP_042216447.1 or WP_052405706.1.
- 2-Acyl-sn-glycero-3-phosphoethanolamine (n-C16:0) + H2O → Sn-Glycero-3-phosphoethanolamine + H+ + Hexadecanoate (n-C16:0) in the cytosol. Lysophospholipase L2 (2-acylglycerophosphoethanolamine, n-C16:0) (EC 3.1.1.5), encoded by WP_052405501.1.
- Sn-Glycero-3-phosphoethanolamine + H2O → Ethanolamine + Glycerol 3-phosphate + H+ in the cytosol. Glycerophosphodiester phosphodiesterase (Glycerophosphoethanolamine) (EC 3.1.4.46), encoded by WP_042212312.1.
- 2-Acyl-sn-glycero-3-phosphoethanolamine (n-C16:0) + ATP + Hexadecanoate (n-C16:0) → AMP + Phosphatidylethanolamine (dihexadecanoyl, n-C16:0) + Diphosphate in the cytosol. 2-acyl-glycerophospho-ethanolamine acyltransferase (n-C16:0) (EC 2.3.1.40), encoded by WP_042216447.1 or WP_052405706.1.
- 2-Acyl-sn-glycero-3-phosphoglycerol (n-C16:0) + ATP + Hexadecanoate (n-C16:0) → AMP + Phosphatidylglycerol (dihexadecanoyl, n-C16:0) + Diphosphate in the cytosol. 2-acyl-glycerophospho-glycerol acyltransferase (n-C16:0), encoded by WP_042216447.1 or WP_052405706.1.
- 2-Acyl-sn-glycero-3-phosphoethanolamine (n-C18:0) + H2O → Sn-Glycero-3-phosphoethanolamine + H+ + Octadecanoate (n-C18:0) in the cytosol. Lysophospholipase L2 (2-acylglycerophosphoethanolamine, n-C18:0) (EC 3.1.1.5), encoded by WP_052405501.1.
- 2-Acyl-sn-glycero-3-phosphoethanolamine (n-C18:0) + ATP + Octadecanoate (n-C18:0) → AMP + Phosphatidylethanolamine (dioctadecanoyl, n-C18:0) + Diphosphate in the cytosol. 2-acyl-glycerophospho-ethanolamine acyltransferase (n-C18:0) (EC 2.3.1.40), encoded by WP_042216447.1 or WP_052405706.1.
- 2-Acyl-sn-glycero-3-phosphoglycerol (n-C18:0) + ATP + Octadecanoate (n-C18:0) → AMP + Phosphatidylglycerol (dioctadecanoyl, n-C18:0) + Diphosphate in the cytosol. 2-acyl-glycerophospho-glycerol acyltransferase (n-C18:0), encoded by WP_042216447.1 or WP_052405706.1.
- H2O + 1,2-didodecanoyl-sn-glycerol 3-phosphate → 1,2-Diacyl-sn-glycerol (didodecanoyl, n-C12:0) + Phosphate in the periplasm. Phosphatidate phosphatase (periplasmic, n-C12:0), no gene assigned.
- H2O + 1,2-ditetradecanoyl-sn-glycerol 3-phosphate → 1,2-Diacyl-sn-glycerol (ditetradecanoyl, n-C14:0) + Phosphate in the periplasm. Phosphatidate phosphatase (periplasmic, n-C14:0), no gene assigned.
- H2O + 1,2-dioctadecanoyl-sn-glycerol 3-phosphate → 1,2-Diacyl-sn-glycerol (dioctadecanoyl, n-C18:0) + Phosphate in the periplasm. Phosphatidate phosphatase (periplasmic, n-C18:0), no gene assigned.
- H2O + Phosphatidylglycerophosphate (dihexadecanoyl, n-C16:0) → Phosphatidylglycerol (dihexadecanoyl, n-C16:0) + Phosphate in the periplasm. Phosphatidylglycerol phosphate phosphatase (periplasm, n-C16:0) (EC 3.1.3.27), no gene assigned.
- H2O + Phosphatidylglycerol (dihexadecanoyl, n-C16:0) → 2-Acyl-sn-glycero-3-phosphoglycerol (n-C16:0) + H+ + Hexadecanoate (n-C16:0) in the periplasm. Phospholipase A1 (phosphatidylglycerol, n-C16:0) (periplasm), no gene assigned.
- H2O + Phosphatidylglycerol (dihexadecanoyl, n-C16:0) → 1-Acyl-sn-glycero-3-phosphoglycerol (n-C16:0) + H+ + Hexadecanoate (n-C16:0) in the periplasm. Phospholipase A2 (phosphatidylglycerol, n-C16:0) (periplasm), no gene assigned.
- 1-Acyl-sn-glycero-3-phosphoglycerol (n-C16:0) + H2O → Glycerophosphoglycerol + H+ + Hexadecanoate (n-C16:0) in the periplasm. Lysophospholipase L1 (2-acylglycerophosphoglycerol, n-C16:0) (periplasm), no gene assigned.
- H2O + Phosphatidylglycerophosphate (dioctadecanoyl, n-C18:0) → Phosphatidylglycerol (dioctadecanoyl, n-C18:0) + Phosphate in the periplasm. Phosphatidylglycerol phosphate phosphatase (periplasm, n-C18:0) (EC 3.1.3.27), no gene assigned.
- H2O + Phosphatidylglycerol (dioctadecanoyl, n-C18:0) → 2-Acyl-sn-glycero-3-phosphoglycerol (n-C18:0) + H+ + Octadecanoate (n-C18:0) in the periplasm. Phospholipase A1 (phosphatidylglycerol, n-C18:0) (periplasm), no gene assigned.
- H2O + Phosphatidylglycerol (dioctadecanoyl, n-C18:0) → 1-Acyl-sn-glycero-3-phosphoglycerol (n-C18:0) + H+ + Octadecanoate (n-C18:0) in the periplasm. Phospholipase A2 (phosphatidylglycerol, n-C18:0) (periplasm), no gene assigned.
- 1-Acyl-sn-glycero-3-phosphoglycerol (n-C18:0) + H2O → Glycerophosphoglycerol + H+ + Octadecanoate (n-C18:0) in the periplasm. Lysophospholipase L1 (2-acylglycerophosphoglycerol, n-C18:0) (periplasm), no gene assigned.
- H2O + 1,2-dihexadec-9-enoyl-sn-glycerol 3-phosphate → 2-hexadec-9-enoyl-sn-glycerol 3-phosphate + Hexadecenoate (n-C16:1) in the periplasm. Phospholipase A1 (phosphatidate, n-C16:1) (periplasm), no gene assigned.
- H2O + Phosphatidylethanolamine (didodecanoyl, n-C12:0) → 2-Acyl-sn-glycero-3-phosphoethanolamine (n-C12:0) + Dodecanoate (n-C12:0) + H+ in the periplasm. Phospholipase A1 (phosphatidylethanolamine, n-C12:0) (periplasm), no gene assigned.
- H2O + Phosphatidylethanolamine (ditetradecanoyl, n-C14:0) → 2-Acyl-sn-glycero-3-phosphoethanolamine (n-C14:0) + H+ + Tetradecanoate (n-C14:0) in the periplasm. Phospholipase A1 (phosphatidylethanolamine, n-C14:0) (periplasm), no gene assigned.
- H2O + Phosphatidylethanolamine (ditetradec-7-enoyl, n-C14:1) → 2-Acyl-sn-glycero-3-phosphoethanolamine (n-C14:1) + H+ + Tetradecenoate (n-C14:1) in the periplasm. Phospholipase A1 (phosphatidylethanolamine, n-C14:1) (periplasm), no gene assigned.
- H2O + Phosphatidylethanolamine (dihexadecanoyl, n-C16:0) → 2-Acyl-sn-glycero-3-phosphoethanolamine (n-C16:0) + H+ + Hexadecanoate (n-C16:0) in the periplasm. Phospholipase A1 (phosphatidylethanolamine, n-C16:0) (periplasm) (EC 3.1.1.32), no gene assigned.
- H2O + Phosphatidylethanolamine (dihexadec-9enoyl, n-C16:1) → 2-Acyl-sn-glycero-3-phosphoethanolamine (n-C16:1) + H+ + Hexadecenoate (n-C16:1) in the periplasm. Phospholipase A1 (phosphatidylethanolamine, n-C16:1) (periplasm), no gene assigned.
- H2O + Phosphatidylethanolamine (dioctadecanoyl, n-C18:0) → 2-Acyl-sn-glycero-3-phosphoethanolamine (n-C18:0) + H+ + Octadecanoate (n-C18:0) in the periplasm. Phospholipase A1 (phosphatidylethanolamine, n-C18:0) (periplasm) (EC 3.1.1.32), no gene assigned.
- H2O + Phosphatidylethanolamine (dioctadec-11-enoyl, n-C18:1) → 2-Acyl-sn-glycero-3-phosphoethanolamine (n-C18:1) + H+ + Octadecenoate (n-C18:1) in the periplasm. Phospholipase A1 (phosphatidylethanolamine, n-C18:1) (periplasm), no gene assigned.
- H2O + Phosphatidylglycerol (didodecanoyl, n-C12:0) → 2-Acyl-sn-glycero-3-phosphoglycerol (n-C12:0) + Dodecanoate (n-C12:0) + H+ in the periplasm. Phospholipase A1 (phosphatidylglycerol, n-C12:0) (periplasm), no gene assigned.
- H2O + Phosphatidylglycerol (ditetradecanoyl, n-C14:0) → 2-Acyl-sn-glycero-3-phosphoglycerol (n-C14:0) + H+ + Tetradecanoate (n-C14:0) in the periplasm. Phospholipase A1 (phosphatidylglycerol, n-C14:0) (periplasm), no gene assigned.
- H2O + Phosphatidylglycerol (ditetradec-7-enoyl, n-C14:1) → 2-Acyl-sn-glycero-3-phosphoglycerol (n-C14:1) + H+ + Tetradecenoate (n-C14:1) in the periplasm. Phospholipase A1 (phosphatidylglycerol, n-C14:1) (periplasm), no gene assigned.
- H2O + Phosphatidylglycerol (dihexadec-9-enoyl, n-C16:1) → 2-Acyl-sn-glycero-3-phosphoglycerol (n-C16:1) + H+ + Hexadecenoate (n-C16:1) in the periplasm. Phospholipase A1 (phosphatidylglycerol, n-C16:1) (periplasm), no gene assigned.
- H2O + Phosphatidylglycerol (dioctadec-11-enoyl, n-C18:1) → 2-Acyl-sn-glycero-3-phosphoglycerol (n-C18:1) + H+ + Octadecenoate (n-C18:1) in the periplasm. Phospholipase A1 (phosphatidylglycerol, n-C18:1) (periplasm), no gene assigned.
- H2O + 1,2-dihexadecanoyl-sn-glycerol 3-phosphate → 1-hexadecanoyl-sn-glycerol 3-phosphate + H+ + Hexadecanoate (n-C16:0) in the periplasm. Phospholipase A2 (phosphatidate, n-C16:0) (periplasm) (EC 3.1.1.4), no gene assigned.
- 1-hexadecanoyl-sn-glycerol 3-phosphate + H2O → Glycerol 3-phosphate + H+ + Hexadecanoate (n-C16:0) in the periplasm. Lysophospholipase L1 (2-acylglycerophosphotidate, n-C16:0) (periplasm) (EC 3.1.1.5), no gene assigned.
- H2O + 1,2-dioctadec-11-enoyl-sn-glycerol 3-phosphate → 1-octadec-11-enoyl-sn-glycerol 3-phosphate + H+ + Octadecenoate (n-C18:1) in the periplasm. Phospholipase A2 (phosphatidate, n-C18:1) (periplasm), no gene assigned.
- 1-octadec-11-enoyl-sn-glycerol 3-phosphate + H2O → Glycerol 3-phosphate + H+ + Octadecenoate (n-C18:1) in the periplasm. Lysophospholipase L1 (2-acylglycerophosphotidate, n-C18:1) (periplasm), no gene assigned.